A KEGG organism pathway
Organism: Glutamicibacter halophytocola (Prokaryotes > Bacteria > Actinomycetota > Glutamicibacter)
Genes are placed on KEGG's reference pathway by orthology. The organism may not use every step.

## Reactions
UDP-N-acetyl-alpha-D-glucosamine => UDP-N-acetyl-3-(1-carboxyvinyl)-D-glucosamine. Phosphoenolpyruvate + UDP-N-acetyl-alpha-D-glucosamine <=> UDP-N-acetyl-3-(1-carboxyvinyl)-D-glucosamine + Orthophosphate (R00660, EC 2.5.1.7). Catalysed by UDP-N-acetylglucosamine 1-carboxyvinyltransferase: AOZ07_07450.
UDP-N-acetyl-3-(1-carboxyvinyl)-D-glucosamine => UDP-N-acetylmuramate. UDP-N-acetylmuramate + NAD+ <=> UDP-N-acetyl-3-(1-carboxyvinyl)-D-glucosamine + NADH + H+ (R03191, EC 1.3.1.98). Catalysed by UDP-N-acetylmuramate dehydrogenase: AOZ07_12300.
UDP-N-acetylmuramate => UDP-N-acetylmuramoyl-L-alanine. ATP + UDP-N-acetylmuramate + L-Alanine <=> ADP + Orthophosphate + UDP-N-acetylmuramoyl-L-alanine (R03193, EC 6.3.2.8). Catalysed by UDP-N-acetylmuramate--alanine ligase: AOZ07_10650.
UDP-N-acetylmuramoyl-L-alanine => UDP-N-acetylmuramoyl-L-alanyl-D-glutamate. ATP + UDP-N-acetylmuramoyl-L-alanine + D-Glutamate <=> ADP + Orthophosphate + UDP-N-acetylmuramoyl-L-alanyl-D-glutamate (R02783, EC 6.3.2.9). Catalysed by UDP-N-acetylmuramoylalanine--D-glutamate ligase: murD (AOZ07_10665).
UDP-N-acetylmuramoyl-L-alanyl-gamma-D-glutamyl-L-lysine + D-Alanyl-D-alanine => UDPMurNAc(oyl-L-Ala-D-gamma-Glu-L-Lys-D-Ala-D-Ala). ATP + UDP-N-acetylmuramoyl-L-alanyl-gamma-D-glutamyl-L-lysine + D-Alanyl-D-alanine <=> ADP + Orthophosphate + UDPMurNAc(oyl-L-Ala-D-gamma-Glu-L-Lys-D-Ala-D-Ala) (R04573, EC 6.3.2.10). Catalysed by UDP-N-acetylmuramoyl-tripeptide--D-alanyl-D-alanine ligase: AOZ07_10675.
UDPMurNAc(oyl-L-Ala-D-gamma-Glu-L-Lys-D-Ala-D-Ala) + di-trans,poly-cis-Undecaprenyl phosphate => MurAc(oyl-L-Ala-D-gamma-Glu-L-Lys-D-Ala-D-Ala)-diphospho-undecaprenol. UDPMurNAc(oyl-L-Ala-D-gamma-Glu-L-Lys-D-Ala-D-Ala) + di-trans,poly-cis-Undecaprenyl phosphate <=> UMP + MurAc(oyl-L-Ala-D-gamma-Glu-L-Lys-D-Ala-D-Ala)-diphospho-undecaprenol (R05629, EC 2.7.8.13). Catalysed by phospho-N-acetylmuramoyl-pentapeptide-transferase: AOZ07_10670.
MurAc(oyl-L-Ala-D-gamma-Glu-L-Lys-D-Ala-D-Ala)-diphospho-undecaprenol => Undecaprenyl-diphospho-N-acetylmuramoyl-(N-acetylglucosamine)-L-alanyl-gamma-D-glutamyl-L-lysyl-D-alanyl-D-alanine. MurAc(oyl-L-Ala-D-gamma-Glu-L-Lys-D-Ala-D-Ala)-diphospho-undecaprenol + UDP-N-acetyl-alpha-D-glucosamine <=> Undecaprenyl-diphospho-N-acetylmuramoyl-(N-acetylglucosamine)-L-alanyl-gamma-D-glutamyl-L-lysyl-D-alanyl-D-alanine + UDP (R05662, EC 2.4.1.227). Catalysed by UDP-N-acetylglucosamine--N-acetylmuramyl-(pentapeptide) pyrophosphoryl-undecaprenol N-acetylglucosamine transferase: AOZ07_10655.
UDP-N-acetylmuramoyl-L-alanyl-D-glutamate => UDP-N-acetylmuramoyl-L-alanyl-gamma-D-glutamyl-meso-2,6-diaminopimelate. ATP + UDP-N-acetylmuramoyl-L-alanyl-D-glutamate + meso-2,6-Diaminoheptanedioate <=> ADP + Orthophosphate + UDP-N-acetylmuramoyl-L-alanyl-gamma-D-glutamyl-meso-2,6-diaminopimelate (R02788, EC 6.3.2.13). Catalysed by UDP-N-acetylmuramoyl-L-alanyl-D-glutamate--2,6-diaminopimelate ligase: AOZ07_10680.
UDP-N-acetylmuramoyl-L-alanyl-gamma-D-glutamyl-meso-2,6-diaminopimelate + D-Alanyl-D-alanine => UDP-N-acetylmuramoyl-L-alanyl-D-glutamyl-6-carboxy-L-lysyl-D-alanyl-D-alanine. ATP + UDP-N-acetylmuramoyl-L-alanyl-gamma-D-glutamyl-meso-2,6-diaminopimelate + D-Alanyl-D-alanine <=> ADP + Orthophosphate + UDP-N-acetylmuramoyl-L-alanyl-D-glutamyl-6-carboxy-L-lysyl-D-alanyl-D-alanine (R04617, EC 6.3.2.10). Catalysed by UDP-N-acetylmuramoyl-tripeptide--D-alanyl-D-alanine ligase: AOZ07_10675.
UDP-N-acetylmuramoyl-L-alanyl-D-glutamyl-6-carboxy-L-lysyl-D-alanyl-D-alanine + di-trans,poly-cis-Undecaprenyl phosphate => Undecaprenyl-diphospho-N-acetylmuramoyl-L-alanyl-D-glutamyl-meso-2,6-diaminopimeloyl-D-alanyl-D-alanine. UDP-N-acetylmuramoyl-L-alanyl-D-glutamyl-6-carboxy-L-lysyl-D-alanyl-D-alanine + di-trans,poly-cis-Undecaprenyl phosphate <=> UMP + Undecaprenyl-diphospho-N-acetylmuramoyl-L-alanyl-D-glutamyl-meso-2,6-diaminopimeloyl-D-alanyl-D-alanine (R05630, EC 2.7.8.13). Catalysed by phospho-N-acetylmuramoyl-pentapeptide-transferase: AOZ07_10670.
Undecaprenyl-diphospho-N-acetylmuramoyl-L-alanyl-D-glutamyl-meso-2,6-diaminopimeloyl-D-alanyl-D-alanine => Undecaprenyl-diphospho-N-acetylmuramoyl-(N-acetylglucosamine)-L-alanyl-D-glutamyl-meso-2,6-diaminopimeloyl-D-alanyl-D-alanine. Undecaprenyl-diphospho-N-acetylmuramoyl-L-alanyl-D-glutamyl-meso-2,6-diaminopimeloyl-D-alanyl-D-alanine + UDP-N-acetyl-alpha-D-glucosamine <=> Undecaprenyl-diphospho-N-acetylmuramoyl-(N-acetylglucosamine)-L-alanyl-D-glutamyl-meso-2,6-diaminopimeloyl-D-alanyl-D-alanine + UDP (R05032, EC 2.4.1.227). Catalysed by UDP-N-acetylglucosamine--N-acetylmuramyl-(pentapeptide) pyrophosphoryl-undecaprenol N-acetylglucosamine transferase: AOZ07_10655.
UDP-N-acetyl-3-(1-carboxyvinyl)-D-glucosamine => UDP-N-acetylmuramate. UDP-N-acetylmuramate + NADP+ <=> UDP-N-acetyl-3-(1-carboxyvinyl)-D-glucosamine + NADPH + H+ (R03192, EC 1.3.1.98). Catalysed by UDP-N-acetylmuramate dehydrogenase: AOZ07_12300.
D-Alanine <=> D-Alanyl-D-alanine. ATP + 2 D-Alanine <=> ADP + Orthophosphate + D-Alanyl-D-alanine (R01150, EC 6.3.2.4). Catalysed by D-alanine-D-alanine ligase: AOZ07_07465.
trans,trans-Farnesyl diphosphate => di-trans,poly-cis-Undecaprenyl diphosphate. trans,trans-Farnesyl diphosphate + 8 Isopentenyl diphosphate <=> di-trans,poly-cis-Undecaprenyl diphosphate + 8 Diphosphate (R06447, EC 2.5.1.31). Catalysed by undecaprenyl diphosphate synthase: AOZ07_08615.
di-trans,poly-cis-Undecaprenyl diphosphate => di-trans,poly-cis-Undecaprenyl phosphate. di-trans,poly-cis-Undecaprenyl diphosphate + H2O <=> di-trans,poly-cis-Undecaprenyl phosphate + Orthophosphate (R05627, EC 3.6.1.27). Catalysed by undecaprenyl-diphosphatase: AOZ07_08385.

## Other genes on the map
AOZ07_00130: cell division protein [K03588; EC 2.4.99.28]
AOZ07_10660: cell division protein FtsW [K03588; EC 2.4.99.28]
AOZ07_10685: penicillin-binding protein [K03587; EC 3.4.16.4]
AOZ07_00125: peptidoglycan glycosyltransferase [K05364]
AOZ07_00415: hypothetical protein [K07259; EC 3.4.16.4, 3.4.21.-]
AOZ07_13000: hypothetical protein [K07260; EC 3.4.17.14]
AOZ07_13210: hypothetical protein [K07260; EC 3.4.17.14]

The pathway described above: Peptidoglycan biosynthesis - Glutamicibacter halophytocola
KEGG pathway gar00550
Class: Metabolism > Glycan biosynthesis and metabolism

Peptidoglycan is a macromolecule made of long aminosugar strands cross-linked by short peptides. It forms the cell wall in bacteria surrounding the cytoplasmic membrane. The glycan strands are typically comprised of repeating N-acetylglucosamine (GlcNAc) and N-acetylmuramic acid (MurNAc) disaccharides. Each MurNAc is linked to a peptide of three to five amino acid residues. Disaccharide subunits are first assembled on the cytoplasmic side of the bacterial membrane on a polyisoprenoid anchor (lipid I and II). Polymerization of disaccharide subunits by transglycosylases and cross-linking of glycan strands by transpeptidases occur on the other side of the membrane. Bacterial cell wall biosynthesis inhibitors form a major class of antibiotics.
